Pathway: RNA degradation - Candidatus Enterovibrio altilux
KEGG pathway elux03018
Organism: Candidatus Enterovibrio altilux (Prokaryotes > Bacteria > other Gammaproteobacteria > Enterovibrio)
Projected from a reference pathway through KEGG orthologs, so not all of it need apply to this organism.
Class: Genetic Information Processing > Folding, sorting and degradation

The correct processing, quality control and turnover of cellular RNA molecules are critical to many aspects in the expression of genetic information. In eukaryotes, two major pathways of mRNA decay exist and both pathways are initiated by poly(A) shortening of the mRNA. In the 5' to 3' pathway, this is followed by decapping which then permits the 5' to 3' exonucleolytic degradation of transcripts. In the 3' to 5' pathway, the exosome, a large multisubunit complex, plays a key role. The exosome exists in archaeal cells, too. In bacteria, endoribonuclease E, a key enzyme involved in RNA decay and processing, organizes a protein complex called degradosome. RNase E or R interacts with the phosphate-dependent exoribonuclease polynucleotide phosphorylase, DEAD-box helicases, and additional factors in the RNA-degrading complex.

[Genes]
- BTN50_1238: Adenosine (5')-pentaphospho-(5'')-adenosine pyrophosphohydrolase [K08311; EC 3.6.1.-]
- BTN50_1546: Ribonuclease E [K08300; EC 3.1.26.12]
- BTN50_0294: Enolase [K01689; EC 4.2.1.11]
- BTN50_1874: Polyribonucleotide nucleotidyltransferase [K00962; EC 2.7.7.8]
- BTN50_1550: ATP-dependent RNA helicase RhlE [K11927; EC 5.6.2.7]
- BTN50_0823: 3'-to-5' exoribonuclease RNase R [K12573; EC 3.1.13.1]
- BTN50_1698: DEAD-box ATP-dependent RNA helicase CshA [K05592; EC 5.6.2.7]
- BTN50_0009: 6-phosphofructokinase [K00850; EC 2.7.1.11]
- BTN50_2024: Chaperone protein DnaK [K04043]
- BTN50_1023: Heat shock protein 60 family chaperone GroEL [K04077; EC 5.6.1.7]
- BTN50_0955: RNA-binding protein Hfq [K03666]
- BTN50_0726: Poly(A) polymerase [K00970; EC 2.7.7.19]
